Organism: Leptospira gomenensis. Proteins placed by automatic annotation (unreviewed entries).

Sub-pathway: FAD from FMN
Step 1 of 1: FAD synthase (EC 2.7.7.2); riboflavin kinase (EC 2.7.1.26). Genes: EHQ17_09795 (A0A5F1YBJ9)
  FMN + ATP + H(+) = FAD + diphosphate [RHEA:17237]
  riboflavin + ATP = FMN + ADP + H(+) [RHEA:14357]

Pathway: FAD biosynthesis (cofactor biosynthesis) in Leptospira gomenensis.
